Organism: Homo sapiens
Evidence: text mining, prediction, high-throughput screens or automatic expansion of pathway diagrams; not curated as such by hand

Text-mined or predicted regulation:
1. Transcription factors without a cited paper, each regulates transcription of [this gene product]: CTCF, E2F4 [PAZAR, DoRothEA confidence D]

Target: PCDHGA8
Identifier: Q9Y5G5
Protein name: Protocadherin gamma-A8